Pathway: Glycolysis / Gluconeogenesis - Acinetobacter junii
KEGG pathway ajn00010
Organism: Acinetobacter junii (Prokaryotes > Bacteria > other Gammaproteobacteria > Acinetobacter)
The steps and any description are KEGG's general ones. This genome's genes are matched to them by orthology.
Class: Metabolism > Carbohydrate metabolism

Glycolysis is the process of converting glucose into pyruvate and generating small amounts of ATP (energy) and NADH (reducing power). It is a central pathway that produces important precursor metabolites: six-carbon compounds of glucose-6P and fructose-6P and three-carbon compounds of glycerone-P, glyceraldehyde-3P, glycerate-3P, phosphoenolpyruvate, and pyruvate. Acetyl-CoA, another important precursor metabolite, is produced by oxidative decarboxylation of pyruvate. When the enzyme genes of this pathway are examined in completely sequenced genomes, the reaction steps of three-carbon compounds from glycerone-P to pyruvate form a conserved core module, which is found in almost all organisms and which sometimes contains operon structures in bacterial genomes. Gluconeogenesis is a synthesis pathway of glucose from noncarbohydrate precursors. It is essentially a reversal of glycolysis with minor variations of alternative paths.

Gluconeogenesis, oxaloacetate => fructose-6P (module M00003, complete in this genome)
1. Oxaloacetate => Phosphoenolpyruvate. GTP + Oxaloacetate <=> GDP + Phosphoenolpyruvate + CO2 (R00431, EC 4.1.1.32). Catalysed by phosphoenolpyruvate carboxykinase (GTP): BVL33_13215. Alternatively: ITP + Oxaloacetate <=> IDP + Phosphoenolpyruvate + CO2 (R00726, EC 4.1.1.32). Catalysed by phosphoenolpyruvate carboxykinase (GTP): BVL33_13215.
2. Phosphoenolpyruvate <=> 2-Phospho-D-glycerate. 2-Phospho-D-glycerate <=> Phosphoenolpyruvate + H2O (R00658, EC 4.2.1.11). Catalysed by enolase 1/2/3: BVL33_10120.
3. 2-Phospho-D-glycerate <=> 3-Phospho-D-glycerate (R01518, EC 5.4.2.12). Catalysed by 2,3-bisphosphoglycerate-independent phosphoglycerate mutase: BVL33_16235.
4. 3-Phospho-D-glycerate <=> 3-Phospho-D-glyceroyl phosphate. ATP + 3-Phospho-D-glycerate <=> ADP + 3-Phospho-D-glyceroyl phosphate (R01512, EC 2.7.2.3). Catalysed by phosphoglycerate kinase: BVL33_11650.
5. 3-Phospho-D-glyceroyl phosphate <=> D-Glyceraldehyde 3-phosphate. D-Glyceraldehyde 3-phosphate + Orthophosphate + NAD+ <=> 3-Phospho-D-glyceroyl phosphate + NADH + H+ (R01061, EC 1.2.1.12). Catalysed by glyceraldehyde 3-phosphate dehydrogenase (phosphorylating): BVL33_07165, BVL33_12200.
6. D-Glyceraldehyde 3-phosphate <=> Glycerone phosphate (R01015, EC 5.3.1.1). Catalysed by triosephosphate isomerase (TIM): BVL33_15775.
7. Glycerone phosphate + D-Glyceraldehyde 3-phosphate <=> D-Fructose 1,6-bisphosphate. D-Fructose 1,6-bisphosphate <=> Glycerone phosphate + D-Glyceraldehyde 3-phosphate (R01068, EC 4.1.2.13). Catalysed by fructose-bisphosphate aldolase, class II: BVL33_10590.
8. D-Fructose 1,6-bisphosphate => D-Fructose 6-phosphate. D-Fructose 1,6-bisphosphate + H2O <=> D-Fructose 6-phosphate + Orthophosphate (R00762, EC 3.1.3.11). Catalysed by fructose-1,6-bisphosphatase I: BVL33_06865.

Pyruvate oxidation, pyruvate => acetyl-CoA (module M00307, complete in this genome)
1. Pyruvate + Thiamin diphosphate => 2-(alpha-Hydroxyethyl)thiamine diphosphate. Pyruvate + Thiamin diphosphate <=> 2-(alpha-Hydroxyethyl)thiamine diphosphate + CO2 (R00014, EC 1.2.4.1). Catalysed by pyruvate dehydrogenase E1 component: BVL33_02180.
2. 2-(alpha-Hydroxyethyl)thiamine diphosphate + Enzyme N6-(lipoyl)lysine <=> [Dihydrolipoyllysine-residue acetyltransferase] S-acetyldihydrolipoyllysine + Thiamin diphosphate (R03270, EC 1.2.4.1). Catalysed by pyruvate dehydrogenase E1 component: BVL33_02180.
3. [Dihydrolipoyllysine-residue acetyltransferase] S-acetyldihydrolipoyllysine <=> Acetyl-CoA + Enzyme N6-(dihydrolipoyl)lysine. Acetyl-CoA + Enzyme N6-(dihydrolipoyl)lysine <=> CoA + [Dihydrolipoyllysine-residue acetyltransferase] S-acetyldihydrolipoyllysine (R02569, EC 2.3.1.12). Catalysed by pyruvate dehydrogenase E2 component (dihydrolipoyllysine-residue acetyltransferase): BVL33_02185.
- Alternative to steps 1-3: Pyruvate => Acetyl-CoA. Pyruvate + CoA + NAD+ <=> Acetyl-CoA + CO2 + NADH + H+ (R00209, EC 1.2.1.104). Catalysed by pyruvate dehydrogenase E1 component: BVL33_02180; dihydrolipoyl dehydrogenase: BVL33_13570; pyruvate dehydrogenase E2 component (dihydrolipoyllysine-residue acetyltransferase): BVL33_02185.
4. Enzyme N6-(dihydrolipoyl)lysine <=> Enzyme N6-(lipoyl)lysine. Enzyme N6-(dihydrolipoyl)lysine + NAD+ <=> Enzyme N6-(lipoyl)lysine + NADH + H+ (R07618, EC 1.8.1.4). Catalysed by dihydrolipoyl dehydrogenase: BVL33_13570.

Further reactions
- alpha-D-Glucose 6-phosphate <=> D-Fructose 6-phosphate (R13199, EC 5.3.1.9). Catalysed by glucose-6-phosphate isomerase: BVL33_00875.
- alpha-D-Glucose 6-phosphate <=> beta-D-Glucose 6-phosphate (R02739, EC 5.3.1.9). Catalysed by glucose-6-phosphate isomerase: BVL33_00875.
- alpha-D-Glucose 6-phosphate <=> beta-D-Fructose 6-phosphate (R02740, EC 5.3.1.9). Catalysed by glucose-6-phosphate isomerase: BVL33_00875.
- Pyruvate <=> Phosphoenolpyruvate. ATP + Pyruvate + H2O <=> AMP + Phosphoenolpyruvate + Orthophosphate (R00199, EC 2.7.9.2). Catalysed by pyruvate, water dikinase: BVL33_12090.
- Acetate => Acetyl-CoA. ATP + Acetate + CoA <=> AMP + Diphosphate + Acetyl-CoA (R00235, EC 6.2.1.1). Catalysed by acetyl-CoA synthetase: BVL33_02290.
- Acetaldehyde <=> Acetate. Acetaldehyde + NADP+ + H2O <=> Acetate + NADPH + H+ (R00711, EC 1.2.1.-). Catalysed by aldehyde dehydrogenase: BVL33_10025.
- Ethanol <=> Acetaldehyde. Ethanol + NADP+ <=> Acetaldehyde + NADPH + H+ (R00746, EC 1.1.1.2). Catalysed by alcohol/geraniol dehydrogenase (NADP+): BVL33_01660.
- Ethanol <=> Acetaldehyde. Ethanol + NAD+ <=> Acetaldehyde + NADH + H+ (R00754, EC 1.1.1.1). Catalysed by alcohol dehydrogenase: BVL33_09010, BVL33_13690; S-(hydroxymethyl)glutathione dehydrogenase / alcohol dehydrogenase: BVL33_08680; alcohol dehydrogenase: BVL33_10015.
- D-Glucose 1-phosphate <=> alpha-D-Glucose 6-phosphate (R00959, EC 5.4.2.2). Catalysed by phosphomannomutase / phosphoglucomutase: BVL33_06265.

Compounds on the reference map, across all species
Pyruvate; Acetyl-CoA; D-Glucose; Acetate; Oxaloacetate; Thiamin diphosphate; Phosphoenolpyruvate; Acetaldehyde; D-Fructose 6-phosphate; D-Glucose 1-phosphate; Glycerone phosphate; D-Glyceraldehyde 3-phosphate; (S)-Lactate; 3-Phospho-D-glycerate; beta-D-Glucose; 3-Phospho-D-glyceroyl phosphate; alpha-D-Glucose; D-Fructose 1,6-bisphosphate; Ethanol; 2-Phospho-D-glycerate; alpha-D-Glucose 6-phosphate; 2,3-Bisphospho-D-glycerate; beta-D-Glucose 6-phosphate; Salicin; 2-(alpha-Hydroxyethyl)thiamine diphosphate; Arbutin; Arbutin 6-phosphate; Salicin 6-phosphate; Enzyme N6-(lipoyl)lysine; Enzyme N6-(dihydrolipoyl)lysine; [Dihydrolipoyllysine-residue acetyltransferase] S-acetyldihydrolipoyllysine

Modules complete in this genome
- Gluconeogenesis, oxaloacetate => fructose-6P (M00003)
- Pyruvate oxidation, pyruvate => acetyl-CoA (M00307)

Related pathways
- Citrate cycle (TCA cycle); Pentose phosphate pathway; Starch and sucrose metabolism; Pyruvate metabolism; Propanoate metabolism; Carbon fixation by Calvin cycle
